Menaquinone biosynthesis in Actinokineospora alba

Class: Quinol/quinone metabolism. Proteins placed by automatic annotation (unreviewed entries).

Sub-pathway: menaquinol from 1,4-dihydroxy-2-naphthoate
Step 1 of 2: 1,4-dihydroxy-2-naphthoate polyprenyltransferase (EC 2.5.1.74). Genes: menA (SAMN05192558_113201, A0A1H0VD05)
  an all-trans-polyprenyl diphosphate + 1,4-dihydroxy-2-naphthoate + H(+) = a 2-demethylmenaquinol + CO2 + diphosphate [RHEA:26478]
Step 2 of 2: demethylmenaquinone methyltransferase (EC 2.1.1.163). Genes: menG (SAMN05192558_113179, A0A1H0VCP8)
  a 2-demethylmenaquinol + S-adenosyl-L-methionine = a menaquinol + S-adenosyl-L-homocysteine + H(+) [RHEA:42640]

Not placed at a step:
Member: o-succinylbenzoate synthase (EC 4.2.1.113). Genes: menC (SAMN05192558_108414, A0A1H0SDD8)
  (1R,6R)-6-hydroxy-2-succinyl-cyclohexa-2,4-diene-1-carboxylate = 2-succinylbenzoate + H2O [RHEA:10196]
Member: 2-succinyl-5-enolpyruvyl-6-hydroxy-3-cyclohexene-1-carboxylic-acid synthase (EC 2.2.1.9). Genes: menD (SAMN05192558_113192, A0A1H0VCF3)
  isochorismate + 2-oxoglutarate + H(+) = 5-enolpyruvoyl-6-hydroxy-2-succinyl-cyclohex-3-ene-1-carboxylate + CO2 [RHEA:25593]
Member: 1,4-dihydroxy-2-naphthoyl-CoA synthase (EC 4.1.3.36). Genes: menB (SAMN05192558_113194, A0A1H0VCE2)
  2-succinylbenzoyl-CoA + H(+) = 1,4-dihydroxy-2-naphthoyl-CoA + H2O [RHEA:26562]
